Organism: Amborella trichopoda
Source: MapMan bin assignment (PLAZA 5.0)

Genes assigned to this bin (3):
- ATR0737G121
- ATR0753G114
- ATR0794G031

MapMan bin: Cell wall organisation > callose > regulatory beta-1,3 glucanase (pdBG)
Identifier: 21.7.2
Parent bin: Cell wall organisation > callose
